Organism: Indolivaga macrotermitis. Proteins placed by automatic annotation (unreviewed entries).

Sub-pathway: GDP-L-fucose from GDP-alpha-D-mannose
Step 2 of 2: GDP-L-fucose synthase (EC 1.1.1.271). Genes: fcl (SAMN05444362_11759, A0A1M5HVY1)
  GDP-beta-L-fucose + NADP(+) = GDP-4-dehydro-alpha-D-rhamnose + NADPH + H(+) [RHEA:18885]

Pathway: GDP-L-fucose biosynthesis via de novo pathway (nucleotide-sugar biosynthesis) in Indolivaga macrotermitis.
